Organism: Lolium perenne
Source: MapMan bin assignment (PLAZA 5.0)

Genes assigned to this bin (1):
- V3.Lp_chr1_0G11910

MapMan bin: Solute transport > carrier-mediated transport > APC superfamily > proton:urea symporter (DUR)
Identifier: 24.2.3.7
Parent bin: Solute transport > carrier-mediated transport > APC superfamily
